MapMan bin: Protein homeostasis > ubiquitin-proteasome system > ubiquitin-fold protein conjugation > ubiquitin conjugation (ubiquitylation) > ubiquitin-ligase E3 activities > RING-domain E3 ligase activities > E3 ubiquitin ligase (LOG2/LUL)
Species: Oryza sativa ssp. japonica
Database: MapMan bin assignment (PLAZA 5.0)
Identifier: 19.2.2.1.4.3.10
Parent bin: Protein homeostasis > ubiquitin-proteasome system > ubiquitin-fold protein conjugation > ubiquitin conjugation (ubiquitylation) > ubiquitin-ligase E3 activities > RING-domain E3 ligase activities

Genes assigned to this bin (4):
LOC9266835 LOC4348266 LOC4325441 LOC4332287
